A KEGG organism pathway
Organism: Aquabacterium sp. J223 (Prokaryotes > Bacteria > Betaproteobacteria > Aquabacterium)
Genes are placed on KEGG's reference pathway by orthology. The organism may not use every step.
Only part of this genome's gene assignments is listed here.

Reactions
- 2,3,4,5-Tetrahydrodipicolinate => N-Succinyl-2-L-amino-6-oxoheptanedioate. Succinyl-CoA + 2,3,4,5-Tetrahydrodipicolinate + H2O <=> CoA + N-Succinyl-2-L-amino-6-oxoheptanedioate (R04365, EC 2.3.1.117). Catalysed by 2,3,4,5-tetrahydropyridine-2,6-dicarboxylate N-succinyltransferase: dapD (LRS07_08160).

Name of this pathway: Lysine biosynthesis - Aquabacterium sp. J223
KEGG pathway aqj00300
Class: Metabolism > Amino acid metabolism
